MapMan bin: Chromatin organisation > post-translational histone modification > histone arginine methylation > histone methylase (PRMT1)
Species: Eragrostis curvula
Database: MapMan bin assignment (PLAZA 5.0)
Identifier: 12.3.4.1
Parent bin: Chromatin organisation > post-translational histone modification > histone arginine methylation

Genes assigned to this bin (2):
- EJB05_42761
- EJB05_42774
